# RNA biosynthesis > RNA polymerase II-dependent transcription > RNA polymerase-II assembly and nuclear import

Organism: Asparagus officinalis
Source: MapMan bin assignment (PLAZA 5.0)

RNA biosynthesis > RNA polymerase II-dependent transcription > RNA polymerase-II assembly and nuclear import > assembly factor (RPAP3) (2):
- evm.TU.AsparagusV1_05.173.V1.1
- evm.TU.AsparagusV1_05.172.V1.1

RNA biosynthesis > RNA polymerase II-dependent transcription > RNA polymerase-II assembly and nuclear import > nuclear import factor (RIMA) (1):
evm.TU.AsparagusV1_07.1150.V1.1

RNA biosynthesis > RNA polymerase II-dependent transcription > RNA polymerase-II assembly and nuclear import > nuclear import factor (GPN1/QQT2) (1):
- evm.TU.AsparagusV1_07.1292.V1.1

RNA biosynthesis > RNA polymerase II-dependent transcription > RNA polymerase-II assembly and nuclear import > nuclear import factor (GPN2/QQT1) (1):
evm.TU.AsparagusV1_02.646.V1.1

RNA biosynthesis > RNA polymerase II-dependent transcription > RNA polymerase-II assembly and nuclear import > nuclear import factor (GPN3) (1):
- evm.TU.AsparagusV1_08.3386.V1.1

Identifier: 15.3.1
Parent bin: RNA biosynthesis > RNA polymerase II-dependent transcription
Child terms with annotated genes: RNA biosynthesis > RNA polymerase II-dependent transcription > RNA polymerase-II assembly and nuclear import > assembly factor (RPAP3) (2); RNA biosynthesis > RNA polymerase II-dependent transcription > RNA polymerase-II assembly and nuclear import > nuclear import factor (RIMA) (1); RNA biosynthesis > RNA polymerase II-dependent transcription > RNA polymerase-II assembly and nuclear import > nuclear import factor (GPN1/QQT2) (1); RNA biosynthesis > RNA polymerase II-dependent transcription > RNA polymerase-II assembly and nuclear import > nuclear import factor (GPN2/QQT1) (1); RNA biosynthesis > RNA polymerase II-dependent transcription > RNA polymerase-II assembly and nuclear import > nuclear import factor (GPN3) (1)
